Organism: Homo sapiens
Evidence: text mining, prediction, high-throughput screens or automatic expansion of pathway diagrams; not curated as such by hand

Text-mined or predicted regulation:
NFKB1 complex induces transcription of [this gene product] [ExTRI; PMID 7525574]
NFKB1+NFKB2 complex induces transcription of [this gene product] [ExTRI; PMID 7525574]
NFKB1+REL complex induces transcription of [this gene product] [ExTRI; PMID 7525574]
NFKB1+RELA complex induces transcription of [this gene product] [ExTRI; PMID 7525574]
NFKB1+RELB complex induces transcription of [this gene product] [ExTRI; PMID 7525574]
NFKB2 complex induces transcription of [this gene product] [ExTRI; PMID 7525574]
NFKB2+REL complex induces transcription of [this gene product] [ExTRI; PMID 7525574]
NFKB2+RELA complex induces transcription of [this gene product] [ExTRI; PMID 7525574]
NFKB2+RELB complex induces transcription of [this gene product] [ExTRI; PMID 7525574]
PRDM14 (PR domain zinc finger protein 14) regulates transcription of [this gene product] [PAZAR, DoRothEA confidence D; PMID 20953172]
REL complex induces transcription of [this gene product] [ExTRI; PMID 7525574]
RELA complex induces transcription of [this gene product] [ExTRI; PMID 7525574]
RELA+RELB complex induces transcription of [this gene product] [ExTRI; PMID 7525574]
RELB complex induces transcription of [this gene product] [ExTRI; PMID 7525574]
REL+RELA complex induces transcription of [this gene product] [ExTRI; PMID 7525574]
REL+RELB complex induces transcription of [this gene product] [ExTRI; PMID 7525574]
Transcription factors without a cited paper, each regulates transcription of [this gene product]: CTCF, MITF, STAT1 [PAZAR, DoRothEA confidence D]; HIF1A [RegNetwork, TRED, DoRothEA confidence D]

Target: KCNA4
Identifier: P22459
Protein name: Potassium voltage-gated channel subfamily A member 4